OXGR1: predicted functional interactions
Reactome functional interaction network. Organism: Homo sapiens.

- OXGR1 has a predicted functional interaction (classifier score) with GPR141 (0.89), GPR142 (0.89), GPR150 (0.89), GPR19 (0.89), GPR20 (0.89), GPR26 (0.90), GPR32 (0.89), GPR45 (0.89), GPR63 (0.89), GPR78 (0.93), LPAR5 (0.89), MLNR (0.89), MRGPRX4 (0.89), OR6M1 (0.89).